chorismate biosynthesis from 3-dehydroquinate

Organism: Salvia miltiorrhiza Bunge
Source: RedsageCyc enzyme list, placed on PMN pathways by enzyme name (computationally predicted pathway/genome database)

Reaction steps:
1. 3-dehydroquinate => H2O + 3-dehydroshikimate (EC 4.2.1.10; 3-DEHYDROQUINATE-DEHYDRATASE-RXN)
   enzyme: 3-dehydroquinate dehydratase, encoded by SMIL_00006292, SMIL_00011934
2. H+ + 3-dehydroshikimate + NADPH => shikimate + NADP+ (EC 1.1.1.25; SHIKIMATE-5-DEHYDROGENASE-RXN)
   enzyme: shikimate dehydrogenase, encoded by SMIL_00006292, SMIL_00011934, SMIL_00011935, SMIL_00011658
3. shikimate + ATP => H+ + shikimate 3-phosphate + ADP (EC 2.7.1.71; SHIKIMATE-KINASE-RXN)
   enzyme: shikimate kinase, encoded by SMIL_00014678
4. shikimate 3-phosphate + phosphoenolpyruvate => 5-enolpyruvoyl-shikimate 3-phosphate + phosphate (EC 2.5.1.19; 2.5.1.19-RXN)
   enzyme: 3-phosphoshikimate 1-carboxyvinyltransferase, encoded by SMIL_00029430, SMIL_00011394
5. 5-enolpyruvoyl-shikimate 3-phosphate => phosphate + chorismate (EC 4.2.3.5; CHORISMATE-SYNTHASE-RXN)
   enzyme: chorismate synthase, encoded by SMIL_00013414, SMIL_00007476

Genes (9): SMIL_00006292, SMIL_00011934, SMIL_00011935, SMIL_00011658, SMIL_00014678, SMIL_00029430, SMIL_00011394, SMIL_00013414, SMIL_00007476

Identifier: PWY-6163
Pathway class: Chorismate Biosynthesis
Part of: chorismate biosynthesis I
Linked pathways: 3-dehydroquinate -> 3-dehydroquinate biosynthesis I
Evidence in the reference record: experimental

Summary (from the reference record of this pathway):
Background In this pathway chorismate is synthesized from 3-dehydroquinate. The pathway is found in prokaryotes (both bacteria and archaea) and several eukaryotes, including ascomycete fungi, apicomplexans, plants and algae [PMID 16963634]. However, it's starting point, 3-dehydroquinate, can be synthesized in different routes. In most microorganisms it is synthesized from D-erythrose 4-phosphate (see 3-dehydroquinate biosynthesis I), but the methanogens of the Euryarchaeota phylum utilize an alternative route [PMID 15182204] (see 3-dehydroquinate biosynthesis II (archaea)). Chorismate is an intermediate in the synthesis of the three aromatic amino acids: L-phenylalanine, L-tyrosine and L-tryptophan. These amino acids serve as substrates in other pathways for secondary metabolites such as alkaloids, flavonoids, lignin, coumarin, indole derivatives and other phenolic compounds [PMID 22296303]. Shikimate is an important intermediate in the chorismate biosynthetic pathway. It was first isolated from Japanese star anise. Shikimate is used for the production of some antiviral drugs used to halt the spread of the flu virus, but as a biosynthetic intermediate, it is usually not found in high concentrations in organisms. Shikimate can be easily harvested from the needles of several species of pine trees, and biosynthetic pathways in Escherichia coli have been enhanced to obtain sufficient amounts of the metabolite for commercial use. About this Pathway 3-deoxy-d-arabino-heptulosonate 7-phosphate synthase (DAHP synthase) catalyzes the condensation of phosphoenolpyruvate and D-erythrose 4-phosphate to form 3-deoxy-D-arabino-heptulosonate 7-phosphate (DAHP). It is a crucial enzyme that controls flux through the chorismate pathway in plants [PMID 22296303]. Three different isoforms of the enzyme encoded by aroF, aroG and aroH are expressed in Escherichia coli and these enzymes are subject to feedback inhibition by the aromatic amino acids produced [PMID 4884590]. 3-dehydroquinate synthase catalyzes the transformation of DAHP to 3-dehydroquinate (DHQ). While this reaction requires NAD as a cofactor, there is no net use of NAD as the reaction regenerates it. 3-dehydroquinate dehydratase hydrolyzes DHQ to 3-dehydroshikimate which is subsequently reduced to shikimate by shikimate dehydrogenase. Shikimate kinase catalyzes the fifth reaction in chorismate biosynthesis. The kinase forms a complex with the bifunctional DAHP synthase-chorismate mutase enzyme. The complex may serve as a regulatory unit [PMID 170268]. 5-enolpyruvoylshikimate-3-phosphate synthase catalyzes the penultimate step in chorismate biosynthesis. The synthase is activated by ammonium ions and exhibits allosteric behavior. Glyphosate (N-phosphonomethyl glycine) acts as a competitive inhibitor with respect to PEP and as a partial uncompetitive inhibitor with respect to shikimate 3-P [PMID 3111378, 7744055, 7589547]. Chorismate synthase acts in the shikimate pathway. It catalyses the conversion of 5-enolpyruvylshikimate 3-phosphate into chorismate, the key branch-point intermediate in aromatic biosynthesis.
